Vesicle trafficking > post-Golgi trafficking > coat protein recruiting > ARF-GTPase guanyl-nucleotide exchange > ARF-GEF factor (GBF)
Brachypodium distachyon, MapMan bin assignment (PLAZA 5.0)

Identifier: 22.3.2.2.1
Parent bin: Vesicle trafficking > post-Golgi trafficking > coat protein recruiting > ARF-GTPase guanyl-nucleotide exchange

Genes assigned to this bin (3):
- LOC100825923 (ARF guanine-nucleotide exchange factor GNL2)
- LOC100836075 (ARF guanine-nucleotide exchange factor GNOM)
- LOC100840992 (ARF guanine-nucleotide exchange factor GNOM)
